UMP biosynthesis via salvage pathway in Galactobacter valiniphilus

Class: Pyrimidine metabolism. Proteins placed by automatic annotation (unreviewed entries).

Sub-pathway: UMP from uracil
Step 1 of 1: uracil phosphoribosyltransferase (EC 2.4.2.9). Genes: upp (DWB68_10450, A0A399JCQ8)
  UMP + diphosphate = 5-phospho-alpha-D-ribose 1-diphosphate + uracil [RHEA:13017]
